A KEGG organism pathway
Organism: Pseudomonas vanderleydeniana (Prokaryotes > Bacteria > other Gammaproteobacteria > Pseudomonas)
Genes are placed on KEGG's reference pathway by orthology. The organism may not use every step.

## Reaction sequence 1
1. Hydroxyproline <=> cis-4-Hydroxy-D-proline (R03296, EC 5.1.1.8). Catalysed by 4-hydroxyproline epimerase: HU752_014635, HU752_021515.
2. cis-4-Hydroxy-D-proline => 1-Pyrroline-4-hydroxy-2-carboxylate. cis-4-Hydroxy-D-proline + Acceptor <=> 1-Pyrroline-4-hydroxy-2-carboxylate + Reduced acceptor (R11428, EC 1.5.99.-). Catalysed by D-hydroxyproline dehydrogenase subunit beta: HU752_014630; D-hydroxyproline dehydrogenase subunit alpha: HU752_014620; D-hydroxyproline dehydrogenase subunit gamma: HU752_014625.
3. 1-Pyrroline-4-hydroxy-2-carboxylate => 2,5-Dioxopentanoate. 1-Pyrroline-4-hydroxy-2-carboxylate + H2O <=> 2,5-Dioxopentanoate + Ammonia (R02280, EC 3.5.4.22). Catalysed by 1-pyrroline-4-hydroxy-2-carboxylate deaminase: HU752_014580.
4. 2,5-Dioxopentanoate => 2-Oxoglutarate. 2,5-Dioxopentanoate + NADP+ + H2O <=> 2-Oxoglutarate + NADPH + H+ (R00264, EC 1.2.1.26). Catalysed by 2,5-dioxopentanoate dehydrogenase: HU752_011780, HU752_019430.

## Reaction sequence 2 (genes listed for only part of it)
1. D-Arginine => 5-Guanidino-2-oxopentanoate. Reaction R11018. No gene is listed for this step.
2. 5-Guanidino-2-oxopentanoate => L-Arginine. 5-Guanidino-2-oxopentanoate + NADH + H+ + Ammonia <=> L-Arginine + NAD+ + H2O (R11031, EC 1.4.1.25). Catalysed by L-arginine dehydrogenase: HU752_020810. Alternatively: 5-Guanidino-2-oxopentanoate + NADPH + H+ + Ammonia <=> L-Arginine + NADP+ + H2O (R11032, EC 1.4.1.25). Catalysed by L-arginine dehydrogenase: HU752_020810.

## Further reactions
  L-Arginine <=> D-Arginine (R00567, EC 5.1.1.10). Catalysed by amino-acid racemase: HU752_016340.
  L-Alanine <=> D-Alanine (R00401, EC 5.1.1.1). Catalysed by alanine racemase: alr (HU752_000070).
  D-Alanine => D-Alanyl-D-alanine. ATP + 2 D-Alanine <=> ADP + Orthophosphate + D-Alanyl-D-alanine (R01150, EC 6.3.2.4). Catalysed by D-alanine-D-alanine ligase: HU752_005895, ddlA (HU752_028320).
  L-Aspartate <=> D-Aspartate (R00491, EC 5.1.1.13). Catalysed by aspartate racemase: HU752_018530.
  L-Glutamine <=> D-Glutamine (R00579, EC 5.1.1.10). Catalysed by amino-acid racemase: HU752_016340.
  D-Glutamine => D-Glutamate. D-Glutamine + H2O <=> D-Glutamate + Ammonia (R01579, EC 3.5.1.2). Catalysed by glutaminase: glsB (HU752_005595).
  D-Glutamate => UDP-N-acetylmuramoyl-L-alanyl-D-glutamate. ATP + UDP-N-acetylmuramoyl-L-alanine + D-Glutamate <=> ADP + Orthophosphate + UDP-N-acetylmuramoyl-L-alanyl-D-glutamate (R02783, EC 6.3.2.9). Catalysed by UDP-N-acetylmuramoylalanine--D-glutamate ligase: murD (HU752_005875).
  L-Glutamate <=> D-Glutamate (R00260, EC 5.1.1.3). Catalysed by glutamate racemase: murI (HU752_028140).
  L-Serine <=> D-Serine (R00589, EC 5.1.1.10). Catalysed by amino-acid racemase: HU752_016340.
  L-Ornithine <=> D-Ornithine (R00672, EC 5.1.1.10). Catalysed by amino-acid racemase: HU752_016340.
  D-Phenylalanine => Phenylpyruvate. D-Phenylalanine + H2O + Quinone <=> Phenylpyruvate + Ammonia + Hydroquinone (R01374, EC 1.4.5.1). Catalysed by D-amino-acid dehydrogenase: dadA (HU752_000080).
  L-Cysteine <=> D-Cysteine (R00903, EC 5.1.1.10). Catalysed by amino-acid racemase: HU752_016340.
  D-Cysteine => Pyruvate. D-Cysteine + H2O <=> Hydrogen sulfide + Ammonia + Pyruvate (R01874, EC 4.4.1.15). Catalysed by D-cysteine desulfhydrase: HU752_002110.
  L-Proline <=> D-Proline (R01255, EC 5.1.1.4). Catalysed by proline racemase: HU752_013685.
  LL-2,6-Diaminoheptanedioate <=> meso-2,6-Diaminoheptanedioate (R02735, EC 5.1.1.7). Catalysed by diaminopimelate epimerase: HU752_010660, dapF (HU752_018760), dapF (HU752_031535).
  meso-2,6-Diaminoheptanedioate => L-Lysine. meso-2,6-Diaminoheptanedioate <=> L-Lysine + CO2 (R00451, EC 4.1.1.20). Catalysed by diaminopimelate decarboxylase: lysA (HU752_021285), lysA (HU752_031530).
  L-Lysine <=> D-Lysine (R00460, EC 5.1.1.10). Catalysed by amino-acid racemase: HU752_016340.

Name of this pathway: D-Amino acid metabolism - Pseudomonas vanderleydeniana
KEGG pathway pvw00470
Class: Metabolism > Metabolism of other amino acids

## Modules complete in this genome
  Hydroxyproline degradation, trans-4-hydroxy-L-proline => 2-oxoglutarate (M00948)
